Pathway: Lipoic acid metabolism - Streptomyces niveus
KEGG pathway snw00785
Organism: Streptomyces niveus (Prokaryotes > Bacteria > Actinomycetota > Streptomyces)
Derived from the reference map by orthology, which does not show that the pathway is active here.
Class: Metabolism > Metabolism of cofactors and vitamins

## Pyruvate oxidation, pyruvate => acetyl-CoA (module M00307, complete in this genome)
1. Pyruvate + Thiamin diphosphate => 2-(alpha-Hydroxyethyl)thiamine diphosphate. Pyruvate + Thiamin diphosphate <=> 2-(alpha-Hydroxyethyl)thiamine diphosphate + CO2 (R00014, EC 1.2.4.1). Catalysed by pyruvate dehydrogenase E1 component: BBN63_24515, BBN63_25705.
2. 2-(alpha-Hydroxyethyl)thiamine diphosphate + Enzyme N6-(lipoyl)lysine <=> [Dihydrolipoyllysine-residue acetyltransferase] S-acetyldihydrolipoyllysine + Thiamin diphosphate (R03270, EC 1.2.4.1). Catalysed by pyruvate dehydrogenase E1 component: BBN63_24515, BBN63_25705.
3. [Dihydrolipoyllysine-residue acetyltransferase] S-acetyldihydrolipoyllysine => Acetyl-CoA + Enzyme N6-(dihydrolipoyl)lysine. Acetyl-CoA + Enzyme N6-(dihydrolipoyl)lysine <=> CoA + [Dihydrolipoyllysine-residue acetyltransferase] S-acetyldihydrolipoyllysine (R02569, EC 2.3.1.12). Catalysed by pyruvate dehydrogenase E2 component (dihydrolipoyllysine-residue acetyltransferase): BBN63_25715.
- Alternative to steps 1-3: Pyruvate => Acetyl-CoA. Pyruvate + CoA + NAD+ <=> Acetyl-CoA + CO2 + NADH + H+ (R00209, EC 1.2.1.104). Catalysed by pyruvate dehydrogenase E1 component: BBN63_24515, BBN63_25705; dihydrolipoyl dehydrogenase: BBN63_25720; pyruvate dehydrogenase E2 component (dihydrolipoyllysine-residue acetyltransferase): BBN63_25715.
4. Enzyme N6-(dihydrolipoyl)lysine <=> Enzyme N6-(lipoyl)lysine. Enzyme N6-(dihydrolipoyl)lysine + NAD+ <=> Enzyme N6-(lipoyl)lysine + NADH + H+ (R07618, EC 1.8.1.4). Catalysed by dihydrolipoyl dehydrogenase: BBN63_25720.

## Glycine cleavage system (module M00621, complete in this genome)
1. Glycine + Lipoylprotein <=> [Protein]-S8-aminomethyldihydrolipoyllysine + CO2 (R03425, EC 1.4.4.2). Catalysed by glycine cleavage system P protein (glycine dehydrogenase): BBN63_29860.
2. [Protein]-S8-aminomethyldihydrolipoyllysine + Tetrahydrofolate <=> Dihydrolipoylprotein + 5,10-Methylenetetrahydrofolate + Ammonia (R04125, EC 2.1.2.10). Catalysed by glycine cleavage system T protein (aminomethyltransferase): BBN63_09390.
3. Dihydrolipoylprotein <=> Lipoylprotein. Dihydrolipoylprotein + NAD+ <=> Lipoylprotein + NADH + H+ (R03815, EC 1.8.1.4). Catalysed by dihydrolipoyl dehydrogenase: BBN63_25720.
4. From the substrate of step 2: Glycine + Tetrahydrofolate => Ammonia + 5,10-Methylenetetrahydrofolate. Glycine + Tetrahydrofolate + NAD+ <=> 5,10-Methylenetetrahydrofolate + Ammonia + CO2 + NADH + H+ (R01221, EC 1.4.1.27). Catalysed by glycine cleavage system P protein (glycine dehydrogenase): BBN63_29860; dihydrolipoyl dehydrogenase: BBN63_25720; glycine cleavage system T protein (aminomethyltransferase): BBN63_09390; glycine cleavage system H protein: BBN63_09395.

## Lipoic acid biosynthesis, plants and bacteria, octanoyl-ACP => dihydrolipoyl-E2/H (module M00881, complete in this genome)
1. Octanoyl-[acp] => [Lipoyl-carrier protein E2]-N6-octanoyl-L-lysine. Reaction R12427. No gene is listed for this step.
2. [Lipoyl-carrier protein E2]-N6-octanoyl-L-lysine => Enzyme N6-(dihydrolipoyl)lysine. [Lipoyl-carrier protein E2]-N6-octanoyl-L-lysine + [Fe-S] cluster scaffold protein carrying a [4Fe-4S]2+ cluster + 2 S-Adenosyl-L-methionine + 2 Reduced [2Fe-2S] ferredoxin + 8 H+ <=> Enzyme N6-(dihydrolipoyl)lysine + [Fe-S] cluster scaffold protein + 2 Hydrogen sulfide + 4 Fe2+ + 2 L-Methionine + 2 5'-Deoxyadenosine + 2 Oxidized [2Fe-2S] ferredoxin (R12423, EC 2.8.1.8). Catalysed by lipoyl synthase: BBN63_25655.
3. From the substrate of step 1: Octanoyl-[acp] => [Glycine cleavage system H]-N6-octanoyl-L-lysine. Reaction R12428. No gene is listed for this step.
4. [Glycine cleavage system H]-N6-octanoyl-L-lysine => Dihydrolipoylprotein. [Glycine cleavage system H]-N6-octanoyl-L-lysine + [Fe-S] cluster scaffold protein carrying a [4Fe-4S]2+ cluster + 2 S-Adenosyl-L-methionine + 2 Reduced [2Fe-2S] ferredoxin + 8 H+ <=> Dihydrolipoylprotein + [Fe-S] cluster scaffold protein + 2 Hydrogen sulfide + 4 Fe2+ + 2 L-Methionine + 2 5'-Deoxyadenosine + 2 Oxidized [2Fe-2S] ferredoxin (R12424, EC 2.8.1.8). Catalysed by lipoyl synthase: BBN63_25655.

## Further reactions
- Links Enzyme N6-(dihydrolipoyl)lysine + 2-Methylpropanoyl-CoA and [Dihydrolipoyllysine-residue (2-methylpropanoyl)transferase] S-(2-methylpropanoyl)dihydrolipoyllysine. 2-Methylpropanoyl-CoA + Enzyme N6-(dihydrolipoyl)lysine <=> CoA + [Dihydrolipoyllysine-residue (2-methylpropanoyl)transferase] S-(2-methylpropanoyl)dihydrolipoyllysine (R02662, EC 2.3.1.168). Catalysed by 2-oxoisovalerate dehydrogenase E2 component (dihydrolipoyl transacylase): BBN63_16400, BBN63_16490.
- Links Enzyme N6-(dihydrolipoyl)lysine + (S)-2-Methylbutanoyl-CoA and [Dihydrolipoyllysine-residue (2-methylpropanoyl)transferase] S-(2-methylbutanoyl)dihydrolipoyllysine. (S)-2-Methylbutanoyl-CoA + Enzyme N6-(dihydrolipoyl)lysine <=> CoA + [Dihydrolipoyllysine-residue (2-methylpropanoyl)transferase] S-(2-methylbutanoyl)dihydrolipoyllysine (R03174, EC 2.3.1.168). Catalysed by 2-oxoisovalerate dehydrogenase E2 component (dihydrolipoyl transacylase): BBN63_16400, BBN63_16490.
- Links Enzyme N6-(dihydrolipoyl)lysine + 3-Methylbutanoyl-CoA and [Dihydrolipoyllysine-residue (2-methylpropanoyl)transferase] S-(3-methylbutanoyl)dihydrolipoyllysine. 3-Methylbutanoyl-CoA + Enzyme N6-(dihydrolipoyl)lysine <=> CoA + [Dihydrolipoyllysine-residue (2-methylpropanoyl)transferase] S-(3-methylbutanoyl)dihydrolipoyllysine (R04097, EC 2.3.1.168). Catalysed by 2-oxoisovalerate dehydrogenase E2 component (dihydrolipoyl transacylase): BBN63_16400, BBN63_16490.
- 2-Oxoglutarate + Thiamin diphosphate => 3-Carboxy-1-hydroxypropyl-ThPP. 2-Oxoglutarate + Thiamin diphosphate <=> 3-Carboxy-1-hydroxypropyl-ThPP + CO2 (R00621, EC 1.2.4.2). Catalysed by multifunctional 2-oxoglutarate metabolism enzyme: kgd (BBN63_10300).
- 3-Carboxy-1-hydroxypropyl-ThPP + Enzyme N6-(lipoyl)lysine <=> [Dihydrolipoyllysine-residue succinyltransferase] S-succinyldihydrolipoyllysine + Thiamin diphosphate (R03316, EC 1.2.4.2). Catalysed by multifunctional 2-oxoglutarate metabolism enzyme: kgd.
- Links Thiamin diphosphate + 3-Methyl-2-oxobutanoic acid and 2-Methyl-1-hydroxypropyl-ThPP. 3-Methyl-2-oxobutanoic acid + Thiamin diphosphate <=> 2-Methyl-1-hydroxypropyl-ThPP + CO2 (R07599, EC 1.2.4.4). Catalysed by 2-oxoisovalerate dehydrogenase E1 component subunit alpha: BBN63_16410, BBN63_16500; 2-oxoisovalerate dehydrogenase E1 component subunit beta: BBN63_16405, BBN63_16495.
- Links 2-Methyl-1-hydroxypropyl-ThPP + Enzyme N6-(lipoyl)lysine and Thiamin diphosphate + [Dihydrolipoyllysine-residue (2-methylpropanoyl)transferase] S-(2-methylpropanoyl)dihydrolipoyllysine. 2-Methyl-1-hydroxypropyl-ThPP + Enzyme N6-(lipoyl)lysine <=> [Dihydrolipoyllysine-residue (2-methylpropanoyl)transferase] S-(2-methylpropanoyl)dihydrolipoyllysine + Thiamin diphosphate (R07600, EC 1.2.4.4). Catalysed by 2-oxoisovalerate dehydrogenase E1 component subunit alpha: BBN63_16410, BBN63_16500; 2-oxoisovalerate dehydrogenase E1 component subunit beta: BBN63_16405, BBN63_16495.
- Links Thiamin diphosphate + 4-Methyl-2-oxopentanoate and 3-Methyl-1-hydroxybutyl-ThPP. 4-Methyl-2-oxopentanoate + Thiamin diphosphate <=> 3-Methyl-1-hydroxybutyl-ThPP + CO2 (R07601, EC 1.2.4.4). Catalysed by 2-oxoisovalerate dehydrogenase E1 component subunit alpha: BBN63_16410, BBN63_16500; 2-oxoisovalerate dehydrogenase E1 component subunit beta: BBN63_16405, BBN63_16495.
- Links 3-Methyl-1-hydroxybutyl-ThPP + Enzyme N6-(lipoyl)lysine and Thiamin diphosphate + [Dihydrolipoyllysine-residue (2-methylpropanoyl)transferase] S-(3-methylbutanoyl)dihydrolipoyllysine. 3-Methyl-1-hydroxybutyl-ThPP + Enzyme N6-(lipoyl)lysine <=> [Dihydrolipoyllysine-residue (2-methylpropanoyl)transferase] S-(3-methylbutanoyl)dihydrolipoyllysine + Thiamin diphosphate (R07602, EC 1.2.4.4). Catalysed by 2-oxoisovalerate dehydrogenase E1 component subunit alpha: BBN63_16410, BBN63_16500; 2-oxoisovalerate dehydrogenase E1 component subunit beta: BBN63_16405, BBN63_16495.
- Links Thiamin diphosphate + (S)-3-Methyl-2-oxopentanoic acid and 2-Methyl-1-hydroxybutyl-ThPP. (S)-3-Methyl-2-oxopentanoic acid + Thiamin diphosphate <=> 2-Methyl-1-hydroxybutyl-ThPP + CO2 (R07603, EC 1.2.4.4). Catalysed by 2-oxoisovalerate dehydrogenase E1 component subunit alpha: BBN63_16410, BBN63_16500; 2-oxoisovalerate dehydrogenase E1 component subunit beta: BBN63_16405, BBN63_16495.
- Links 2-Methyl-1-hydroxybutyl-ThPP + Enzyme N6-(lipoyl)lysine and Thiamin diphosphate + [Dihydrolipoyllysine-residue (2-methylpropanoyl)transferase] S-(2-methylbutanoyl)dihydrolipoyllysine. 2-Methyl-1-hydroxybutyl-ThPP + Enzyme N6-(lipoyl)lysine <=> [Dihydrolipoyllysine-residue (2-methylpropanoyl)transferase] S-(2-methylbutanoyl)dihydrolipoyllysine + Thiamin diphosphate (R07604, EC 1.2.4.4). Catalysed by 2-oxoisovalerate dehydrogenase E1 component subunit alpha: BBN63_16410, BBN63_16500; 2-oxoisovalerate dehydrogenase E1 component subunit beta: BBN63_16405, BBN63_16495.
- [Dihydrolipoyllysine-residue succinyltransferase] S-succinyldihydrolipoyllysine => Succinyl-CoA + Enzyme N6-(dihydrolipoyl)lysine. Succinyl-CoA + Enzyme N6-(dihydrolipoyl)lysine <=> CoA + [Dihydrolipoyllysine-residue succinyltransferase] S-succinyldihydrolipoyllysine (R02570, EC 2.3.1.61). Catalysed by multifunctional 2-oxoglutarate metabolism enzyme: kgd.
- (R)-Lipoate => Lipoyl-AMP. ATP + (R)-Lipoate <=> Diphosphate + Lipoyl-AMP (R07770, EC 6.3.1.20). Catalysed by lipoate---protein ligase: BBN63_05480.
- Octanoic acid => [Lipoyl-carrier protein E2]-N6-octanoyl-L-lysine. ATP + Octanoic acid + Lipoyl-carrier protein E2 <=> [Lipoyl-carrier protein E2]-N6-octanoyl-L-lysine + AMP + Diphosphate (R12429, EC 6.3.1.20). Catalysed by lipoate---protein ligase: BBN63_05480.
- (R)-Lipoate => Lipoylprotein. ATP + (R)-Lipoate + Glycine cleavage system H <=> Lipoylprotein + AMP + Diphosphate (R12433, EC 6.3.1.20). Catalysed by lipoate---protein ligase: BBN63_05480.
- Dihydrolipoate => Dihydrolipoyl-AMP. ATP + Dihydrolipoate <=> Dihydrolipoyl-AMP + Diphosphate (R12434). Catalysed by lipoate---protein ligase: BBN63_05480.
- (R)-Lipoate => Enzyme N6-(lipoyl)lysine. ATP + (R)-Lipoate + Lipoyl-carrier protein E2 <=> Enzyme N6-(lipoyl)lysine + AMP + Diphosphate (R12449, EC 6.3.1.20). Catalysed by lipoate---protein ligase: BBN63_05480.

## Other genes on the map
- BBN63_25660: lipoate-protein ligase

## Modules complete in this genome
- Glycine cleavage system (M00621)
- Pyruvate oxidation, pyruvate => acetyl-CoA (M00307)
- Lipoic acid biosynthesis, plants and bacteria, octanoyl-ACP => dihydrolipoyl-E2/H (M00881)
